2-deoxy-D-ribose 1-phosphate degradation in Temnothorax curvispinosus

Class: Carbohydrate degradation. Proteins placed by automatic annotation (unreviewed entries).

Sub-pathway: D-glyceraldehyde 3-phosphate and acetaldehyde from 2-deoxy-alpha-D-ribose 1-phosphate
Step 2 of 2: deoxyribose-phosphate aldolase (EC 4.1.2.4). Genes: LOC112460068 (A0A6J1QES7)
  2-deoxy-D-ribose 5-phosphate = D-glyceraldehyde 3-phosphate + acetaldehyde [RHEA:12821]
